L-arginine biosynthesis in Psychrobacter piechaudii

Class: Amino-acid biosynthesis. Proteins placed by automatic annotation (unreviewed entries).

Sub-pathway: N(2)-acetyl-L-ornithine from L-glutamate
Step 1 of 4: amino-acid N-acetyltransferase (EC 2.3.1.1). Genes: argA (A1232T_01270, A0A1R4GTP4)
  L-glutamate + acetyl-CoA = N-acetyl-L-glutamate + CoA + H(+) [RHEA:24292]
Step 1 of 4: amino-acid N-acetyltransferase (EC 2.3.1.1); glutamate N-acetyltransferase (EC 2.3.1.35). Genes: argJ (A1232T_01427, A0A1R4GUN9)
  L-glutamate + acetyl-CoA = N-acetyl-L-glutamate + CoA + H(+) [RHEA:24292]
  N(2)-acetyl-L-ornithine + L-glutamate = N-acetyl-L-glutamate + L-ornithine [RHEA:15349]
Step 2 of 4: acetylglutamate kinase (EC 2.7.2.8). Genes: argB (A1232T_00638, A0A1R4GK40)
  N-acetyl-L-glutamate + ATP = N-acetyl-L-glutamyl 5-phosphate + ADP [RHEA:14629]
Step 3 of 4: N-acetyl-gamma-glutamyl-phosphate reductase (EC 1.2.1.38). Genes: argC (A1232T_01299, A0A1R4GU74)
  N-acetyl-L-glutamate 5-semialdehyde + phosphate + NADP(+) = N-acetyl-L-glutamyl 5-phosphate + NADPH + H(+) [RHEA:21588]
Step 4 of 4: acetylornithine transaminase (EC 2.6.1.11). Genes: argD (A1232T_02085, A0A1R4GXB3)
  N(2)-acetyl-L-ornithine + 2-oxoglutarate = N-acetyl-L-glutamate 5-semialdehyde + L-glutamate [RHEA:18049]

Sub-pathway: carbamoyl phosphate from bicarbonate
Step 1 of 1: carbamoyl-phosphate synthase (glutamine-hydrolyzing) (EC 6.3.5.5). Genes: carA (A1232T_01025, A0A1R4GR31)
  hydrogencarbonate + L-glutamine + 2 ATP + H2O = carbamoyl phosphate + L-glutamate + 2 ADP + phosphate + 2 H(+) [RHEA:18633]
  L-glutamine + H2O = L-glutamate + NH4(+) [RHEA:15889]
Step 1 of 1: carbamoyl-phosphate synthase (glutamine-hydrolyzing) (EC 6.3.5.5); carbamoyl-phosphate synthase (ammonia) (EC 6.3.4.16). Genes: carB (A1232T_01024, A0A1R4GR83)
  hydrogencarbonate + L-glutamine + 2 ATP + H2O = carbamoyl phosphate + L-glutamate + 2 ADP + phosphate + 2 H(+) [RHEA:18633]
  hydrogencarbonate + NH4(+) + 2 ATP = carbamoyl phosphate + 2 ADP + phosphate + 2 H(+) [RHEA:18029]

Sub-pathway: L-arginine from L-ornithine and carbamoyl phosphate
Step 2 of 3: argininosuccinate synthase (EC 6.3.4.5). Genes: argG (A1232T_01406, A0A1R4GUA9)
  L-citrulline + L-aspartate + ATP = 2-(N(omega)-L-arginino)succinate + AMP + diphosphate + H(+) [RHEA:10932]
Step 3 of 3: argininosuccinate lyase (EC 4.3.2.1). Genes: argH1 (A1232T_01650, A0A1R4GVD5)
  2-(N(omega)-L-arginino)succinate = fumarate + L-arginine [RHEA:24020]
